Lipopolysaccharide Biosynthesis / Recycling in Marinobacter persicus IBRC M 10445
Subsystem of EMBL GEMs Marinobacter persicus IBRC M 10445, a genome-scale metabolic model of Marinobacter persicus IBRC M 10445. It holds 35 reactions and 24 genes.
The model file names no subsystems; reactions are grouped by the subsystem or pathway that their identifiers have in BiGG, VMH, KEGG or MetaCyc, so a group may be only a fragment of its pathway.

1. 3-deoxy -D-manno-octulosonic -acid 8-phosphate synthase, EC 2.5.1.55
   D-Arabinose 5-phosphate + H2O + Phosphoenolpyruvate -> 3-Deoxy-D-manno-octulosonate 8-phosphate + Phosphate  (cytosol)
   Genes: WP_091706534.1

2. 3-deoxy-manno-octulosonate-8-phosphatase, EC 3.1.3.45
   H2O + 3-Deoxy-D-manno-octulosonate 8-phosphate -> 3-Deoxy-D-manno-2-octulosonate + Phosphate  (cytosol)
   Genes: WP_091700539.1

3. 3-deoxy-manno-octulosonate cytidylyltransferase, EC 2.7.7.38
   CTP + 3-Deoxy-D-manno-2-octulosonate -> CMP-3-deoxy-D-manno-octulosonate + Diphosphate  (cytosol)
   Genes: WP_091703439.1

4. 3-deoxy-D-manno-octulosonic acid transferase, EC 2.4.99.12
   CMP-3-deoxy-D-manno-octulosonate + 2,3,2'3'-Tetrakis(beta-hydroxymyristoyl)-D-glucosaminyl-1,6-beta-D-glucosamine 1,4'-bisphosphate -> CMP + H+ + KDO-lipid IV(A)  (cytosol)
   Genes: WP_091706034.1

5. 3-deoxy-D-manno-octulosonic acid transferase, EC 2.4.99.13
   CMP-3-deoxy-D-manno-octulosonate + KDO-lipid IV(A) -> CMP + H+ + KDO(2)-lipid IV(A)  (cytosol)
   Genes: WP_091706034.1

6. Endotoxin Synthesis (lauroyl transferase), EC 2.3.1.241
   Dodecanoyl-ACP (n-C12:0ACP) + KDO(2)-lipid IV(A) -> Acyl carrier protein + KDO(2)-lipid IV(A) with laurate  (cytosol)
   Genes: WP_091706036.1

7. UDP-N-acetylglucosamine acyltransferase, EC 2.3.1.129
   (R)-3-Hydroxytetradecanoyl-[acyl-carrier protein] + UDP-N-acetyl-D-glucosamine <-> Acyl carrier protein + UDP-3-O-(3-hydroxytetradecanoyl)-N-acetylglucosamine  (cytosol)
   Genes: WP_091700280.1 or (WP_091700280.1 and WP_091702454.1)

8. UDP-3-O-acetylglucosamine deacetylase, EC 3.5.1.108
   H2O + UDP-3-O-(3-hydroxytetradecanoyl)-N-acetylglucosamine -> Acetate + UDP-3-O-(3-hydroxytetradecanoyl)-D-glucosamine  (cytosol)
   Genes: WP_091704317.1

9. UDP-3-O-(3-hydroxymyristoyl)glucosamine acyltransferase, EC 2.3.1.191
   (R)-3-Hydroxytetradecanoyl-[acyl-carrier protein] + UDP-3-O-(3-hydroxytetradecanoyl)-D-glucosamine -> Acyl carrier protein + H+ + UDP-2,3-bis(3-hydroxytetradecanoyl)glucosamine  (cytosol)
   Genes: WP_091700284.1

10. Lipid A disaccaride synthase, EC 2.4.1.182
   2,3-Bis(3-hydroxytetradecanoyl)-beta-D-glucosaminyl 1-phosphate + UDP-2,3-bis(3-hydroxytetradecanoyl)glucosamine -> H+ + Lipid A Disaccharide + UDP  (cytosol)
   Genes: WP_091700914.1

11. Tetraacyldisaccharide 4'kinase, EC 2.7.1.130
   ATP + Lipid A Disaccharide -> ADP + H+ + 2,3,2'3'-Tetrakis(beta-hydroxymyristoyl)-D-glucosaminyl-1,6-beta-D-glucosamine 1,4'-bisphosphate  (cytosol)
   Genes: WP_091703436.1

12. UDP-sugar hydrolase, EC 3.6.1.54
   H2O + UDP-2,3-bis(3-hydroxytetradecanoyl)glucosamine -> 2 H+ + 2,3-Bis(3-hydroxytetradecanoyl)-beta-D-glucosaminyl 1-phosphate + UMP  (cytosol)
   Genes: WP_091703228.1

13. Endotoxin Synthesis (myristoyl transferase), EC 2.3.1.243
   KDO(2)-lipid IV(A) with laurate + Myristoyl-ACP (n-C14:0ACP) -> Acyl carrier protein + KDO(2)-lipid (A)  (cytosol)

14. Heptosyltransferase I (LPS core synthesis), EC 2.4
   ADP-L-glycero-D-manno-heptose + KDO(2)-lipid (A) -> ADP + H+ + Heptosyl-kdo2-lipidA  (cytosol)

15. Heptosyltransferase II (LPS core synthesis), EC 2
   ADP-L-glycero-D-manno-heptose + Heptosyl-kdo2-lipidA -> ADP + H+ + Heptosyl-heptosyl-kdo2-lipidA  (cytosol)
   Genes: WP_091706042.1 or WP_091706049.1

16. Glucosyltransferase (LPS core synthesis) (glucosyl-(1->4Hep1)-heptosyl-(1->3)-heptosyl-(1->5)-kdo2-lipidA)
   Heptosyl-heptosyl-kdo2-lipidA + UDPglucose -> H+ + UDP + Glucosyl-heptosyl-heptosyl-kdo2-lipidA  (cytosol)
   Genes: WP_091706041.1

17. Heptosyltransferase (LPS core synthesis) (heptosyl-(1->3Hep2)-glucosyl-(1->4Hep1)-heptosyl-(1->3)-heptosyl-(1->5)-kdo2-lipidA)
   ADP-L-glycero-D-manno-heptose + Glucosyl-heptosyl-heptosyl-kdo2-lipidA -> ADP + H+ + Heptosyl-glucosyl-heptosyl-heptosyl-kdo2-lipidA  (cytosol)

18. Geobacter metallireucens modelified lipid A transport via ABC system (periplasm)
   ATP [cytosol] + H2O [cytosol] + Heptosyl-glucosyl-heptosyl-heptosyl-kdo2-lipidA [cytosol] -> ADP [cytosol] + H+ [cytosol] + Phosphate [cytosol] + Heptosyl-glucosyl-heptosyl-heptosyl-kdo2-lipidA [periplasm]
   Genes: WP_091703841.1

19. 4-amino-4-deoxy-L-arabinotransferase (LPS lipid A modification, periplasmic face of membrane))
   Undecaprenyl phosphate-4-amino-4-deoxy-L-arabinose + Heptosyl-glucosyl-heptosyl-heptosyl-kdo2-lipidA -> Undecaprenyl phosphate + 4-Amino-4-deoxy-L-arabinose modified core oligosaccharide lipid A (G. metallireducens, variant 1)  (periplasm)

20. G. metallireducens core lipid A transport via ABC system (periplasm to extracellular)
   ATP [cytosol] + H2O [cytosol] + 4-Amino-4-deoxy-L-arabinose modified core oligosaccharide lipid A (G. metallireducens, variant 1) [periplasm] -> ADP [cytosol] + H+ [cytosol] + Phosphate [cytosol] + 4-Amino-4-deoxy-L-arabinose modified core oligosaccharide lipid A (G. metallireducens, variant 1) [extracellular space]

21. Undecaprenyl phosphate transport (cytoplasm to periplasm)
   Undecaprenyl phosphate [periplasm] -> Undecaprenyl phosphate [cytosol]

22. Lipid A transport via ABC system (periplasm)
   ATP [cytosol] + H2O [cytosol] + KDO(2)-lipid (A) [cytosol] -> ADP [cytosol] + H+ [cytosol] + Phosphate [cytosol] + KDO(2)-lipid (A) [periplasm]
   Genes: WP_091703841.1

23. Lipid A transport via vector (periplasm to extracellular)
   KDO(2)-lipid (A) [periplasm] -> KDO(2)-lipid (A) [extracellular space]

24. Endotoxin Synthesis (palmitoleoyl ACP)
   Cis-hexadec-9-enoyl-[acyl-carrier protein] (n-C16:1) + KDO(2)-lipid IV(A) -> Acyl carrier protein + KDO(2)-lipid IV(A) with palmitoleoyl  (cytosol)
   Genes: WP_091706036.1

25. Endotoxin Synthesis (myristoyl transferase)
   KDO(2)-lipid IV(A) with palmitoleoyl + Myristoyl-ACP (n-C14:0ACP) -> Acyl carrier protein + Cold adapted KDO(2)-lipid (A)  (cytosol)

26. Lipid (cold) A transport via ABC system (periplasm)
   ATP [cytosol] + H2O [cytosol] + Cold adapted KDO(2)-lipid (A) [cytosol] -> ADP [cytosol] + H+ [cytosol] + Phosphate [cytosol] + Cold adapted KDO(2)-lipid (A) [periplasm]
   Genes: WP_091703841.1

27. Cold lipid A transport via vector (periplasm to extracellular)
   Cold adapted KDO(2)-lipid (A) [periplasm] -> Cold adapted KDO(2)-lipid (A) [extracellular space]

28. Sedoheptulose 7-phosphate isomerase, EC 5.3.1.28
   Sedoheptulose 7-phosphate -> D-Glycero-D-manno-heptose 7-phosphate  (cytosol)
   Genes: WP_091703263.1 or WP_091704352.1 or WP_091706046.1

29. D-glycero-D-manno-heptose 7-phosphate kinase
   ATP + D-Glycero-D-manno-heptose 7-phosphate -> ADP + D-Glycero-D-manno-heptose 1,7-bisphosphate + H+  (cytosol)
   Genes: WP_091706047.1 or WP_091706213.1

30. D-glycero-D-manno-heptose 1,7-bisphosphate phosphatase
   D-Glycero-D-manno-heptose 1,7-bisphosphate + H2O -> D-Glycero-D-manno-heptose 1-phosphate + Phosphate  (cytosol)
   Genes: WP_091706051.1

31. D-glycero-D-manno-hepose 1-phosphate adenyltransferase, EC 2.7.7.70
   ATP + D-Glycero-D-manno-heptose 1-phosphate + H+ -> ADP-D-glycero-D-manno-heptose + Diphosphate  (cytosol)
   Genes: WP_091706047.1 or WP_091706213.1

32. ADP-D-glycero-D-manno-heptose epimerase, EC 5.1.3.20
   ADP-D-glycero-D-manno-heptose -> ADP-L-glycero-D-manno-heptose  (cytosol)
   Genes: WP_091706044.1

33. UDP-glucuronate C-4'' decarboxylase, EC 1.1.1.305
   NAD+ + UDP-D-glucuronate -> CO2 + NADH + UDP-4-keto-pyranose  (cytosol)

34. UDP-4''-ketopentose:UDP-4-amino-4-deoxy-L-arabinose aminotransferase, EC 2.6.1.87
   L-Glutamate + UDP-4-keto-pyranose <-> 2-Oxoglutarate + Uridine 5''-diphospho-{beta}-4-deoxy-4-amino-L-arabinose  (cytosol)
   Genes: WP_091700369.1

35. Transport (cytoplasm to periplasm)
   Undecaprenyl phosphate-4-amino-4-deoxy-L-arabinose [cytosol] -> Undecaprenyl phosphate-4-amino-4-deoxy-L-arabinose [periplasm]

Genes: WP_091706044.1, WP_091706036.1, WP_091706041.1, WP_091703841.1, WP_091706047.1, WP_091706213.1, WP_091706051.1, WP_091706042.1, WP_091706049.1, WP_091703439.1, WP_091700539.1, WP_091706534.1, WP_091700914.1, WP_091706034.1, WP_091703263.1, WP_091704352.1, WP_091706046.1, WP_091703436.1, WP_091700284.1, WP_091700280.1, WP_091702454.1, WP_091700369.1, WP_091704317.1, WP_091703228.1